Organism: Butyricimonas faecalis. Proteins placed by automatic annotation (unreviewed entries).

Sub-pathway: L-methionine from S-methyl-5-thio-alpha-D-ribose 1-phosphate
Step 1 of 6: S-methyl-5-thioribose-1-phosphate isomerase (EC 5.3.1.23). Genes: mtnA (D8S85_16630, A0A3S9VWZ0)
  5-(methylsulfanyl)-alpha-D-ribose 1-phosphate = 5-(methylsulfanyl)-D-ribulose 1-phosphate [RHEA:19989]

Not placed at a step:
Other members. Genes: D8S85_19185 (A0A3S9VY39)

Pathway: L-methionine biosynthesis via salvage pathway (amino-acid biosynthesis) in Butyricimonas faecalis.
